Butanoate metabolism in Loktanella atrilutea DSM 29326
Subsystem of EMBL GEMs Loktanella atrilutea DSM 29326, a genome-scale metabolic model of Loktanella atrilutea DSM 29326. It holds 3 reactions and 2 genes.
The model file names no subsystems; reactions are grouped by the subsystem or pathway that their identifiers have in BiGG, VMH, KEGG or MetaCyc, so a group may be only a fragment of its pathway.

reaction | equation | compartment | EC | gene rule | PMID
Acetoin dehydrogenase | NAD+ + R Acetoin => H+ + NADH + Diacetyl | cytosol | 1.1.1.303 | WP_072857683.1 | -
Acetoin dehydrogenase | NADP+ + R Acetoin => H+ + NADPH + Diacetyl | cytosol | - | WP_072857683.1 | -
HCO3 equilibration reaction | CO2 + H2O <=> H+ + Bicarbonate | cytosol | 4.2.1.1 | WP_072857673.1 (can also be spontaneous) | -

Genes: WP_072857683.1, WP_072857673.1